Pathway: Hormone signaling - Carex rostrata (bottle sedge)
KEGG pathway crot04081
Organism: Carex rostrata (bottle sedge) (Eukaryotes > Plants > Monocots > Sedge family)
Projected from a reference pathway through KEGG orthologs, so not all of it need apply to this organism.
Only part of this genome's gene assignments is listed here.
Class: Environmental Information Processing > Signaling molecules and interaction

Genes
  AGB1 (144572384): guanine nucleotide-binding protein G(I)/G(S)/G(T) subunit beta-1 [K04536]
  144573416: solute carrier family 40 (iron-regulated transporter), member 1 [K14685]
